Polypeptide chain elongation in Jeotgalibacillus alimentarius

Class: Protein biosynthesis. Proteins placed by automatic annotation (unreviewed entries).

Other members. Genes: efp (KP77_22810, A0A0C2S3T2)
